A KEGG organism pathway
Organism: Aristolochia californica (Eukaryotes > Plants > other Core angiosperms > Birthwort family)
Projected from a reference pathway through KEGG orthologs, so not all of it need apply to this organism.
Only part of this genome's gene assignments is listed here.

[Reaction sequence 1 (genes listed for only part of it)]
1. UDP-glucose => UDP-4-dehydro-6-deoxy-D-glucose. Reaction R00293.
2. UDP-4-dehydro-6-deoxy-D-glucose <=> UDP-4-keto-rhamnose (R08704, EC 1.1.1.-, 5.1.3.-). Catalysed by 3,5-epimerase/4-reductase: 137948015.
3. UDP-4-keto-rhamnose => UDP-L-rhamnose. UDP-4-keto-rhamnose + NADPH + H+ <=> UDP-L-rhamnose + NADP+ (R08705, EC 1.1.1.-). Catalysed by 3,5-epimerase/4-reductase: 137948015.

[Reaction sequence 2 (genes listed for only part of it)]
1. D-Ribulose 5-phosphate <=> D-Arabinose 5-phosphate. D-Arabinose 5-phosphate <=> D-Ribulose 5-phosphate (R01530, EC 5.3.1.13). Catalysed by arabinose-5-phosphate isomerase: 137961837.
2. D-Arabinose 5-phosphate => 3-Deoxy-D-manno-octulosonate 8-phosphate. 3-Deoxy-D-manno-octulosonate 8-phosphate + Orthophosphate <=> Phosphoenolpyruvate + D-Arabinose 5-phosphate + H2O (R03254, EC 2.5.1.55). Catalysed by 2-dehydro-3-deoxyphosphooctonate aldolase (KDO 8-P synthase): 137951918, 137955443.
3. 3-Deoxy-D-manno-octulosonate 8-phosphate => 3-Deoxy-D-manno-octulosonate. Reaction R03350.
4. 3-Deoxy-D-manno-octulosonate => CMP-3-deoxy-D-manno-octulosonate. CTP + 3-Deoxy-D-manno-octulosonate <=> Diphosphate + CMP-3-deoxy-D-manno-octulosonate (R03351, EC 2.7.7.38). Catalysed by 3-deoxy-manno-octulosonate cytidylyltransferase (CMP-KDO synthetase): 137953528.

[Further reactions]
* GDP-4-dehydro-6-deoxy-D-mannose => GDP-L-fucose. GDP-L-fucose + NADP+ <=> GDP-4-dehydro-6-deoxy-D-mannose + NADPH + H+ (R05692, EC 1.1.1.271). Catalysed by GDP-L-fucose synthase: 137961891.
* D-Glucose 1-phosphate <=> UDP-glucose. UTP + D-Glucose 1-phosphate <=> Diphosphate + UDP-glucose (R00289, EC 2.7.7.64, 2.7.7.9). Catalysed by UTP--glucose-1-phosphate uridylyltransferase: 137938183; UDP-sugar pyrophosphorylase: 137955660; UTP---glucose-1-phosphate uridylyltransferase: 137942467.
* N-Acetyl-alpha-D-glucosamine 1-phosphate => UDP-N-acetyl-alpha-D-glucosamine. UTP + N-Acetyl-alpha-D-glucosamine 1-phosphate <=> Diphosphate + UDP-N-acetyl-alpha-D-glucosamine (R00416, EC 2.7.7.23). Catalysed by UDP-N-acetylglucosamine/UDP-N-acetylgalactosamine diphosphorylase: 137952380.

This pathway is O-Antigen nucleotide sugar biosynthesis - Aristolochia californica.
KEGG pathway acak00541
Class: Metabolism > Glycan biosynthesis and metabolism

[Modules complete in this genome]
* UDP-L-Rha biosynthesis, UDP-Glc => UDP-L-Rha (M01021)
